AMP biosynthesis via de novo pathway in Methanoculleus bourgensis MS2

Class: Purine metabolism. Proteins placed by automatic annotation (unreviewed entries).

Sub-pathway: AMP from IMP
Step 1 of 2: adenylosuccinate synthase (EC 6.3.4.4). Genes: purA (BN140_0005, I7LIE7)
  IMP + L-aspartate + GTP = N(6)-(1,2-dicarboxyethyl)-AMP + GDP + phosphate + 2 H(+) [RHEA:15753]
Step 2 of 2: adenylosuccinate lyase (EC 4.3.2.2). Genes: purB (BN140_2368, I7KDX9)
  (2S)-2-[5-amino-1-(5-phospho-beta-D-ribosyl)imidazole-4-carboxamido]succinate = 5-amino-1-(5-phospho-beta-D-ribosyl)imidazole-4-carboxamide + fumarate [RHEA:23920]
  N(6)-(1,2-dicarboxyethyl)-AMP = fumarate + AMP [RHEA:16853]
